Organism: Mesorhizobium japonicum MAFF 303099, genome GCF_000009625.1 (Alphaproteobacteria); 1 of 2 orthologous groups of one pathway present.

- AsnB, Asparagine synthetase B (glutamine-hydrolyzing) (COG0367; EC 6.3.5.4): MAFF_RS21525 (WP_010913075.1, 639 aa), MAFF_RS24120 (WP_010913593.1, 630 aa), MAFF_RS27575 (WP_010914289.1, 675 aa), MAFF_RS27620 (WP_010914298.1, 665 aa), MAFF_RS35355 (WP_010915880.1, 520 aa)
  L-aspartate + L-glutamine + ATP + H2O = L-asparagine + L-glutamate + AMP + diphosphate + H(+)
Not found in this genome: AsnA (COG2502)

Pathway or system: Asparagine biosynthesis.
